Teichoic acid biosynthesis - Lysobacter helvus
KEGG pathway lhx00552
Organism: Lysobacter helvus (Prokaryotes > Bacteria > other Gammaproteobacteria > Lysobacter)
Derived from the reference map by orthology, which does not show that the pathway is active here.
Class: Metabolism > Glycan biosynthesis and metabolism

Teichoic acids (TAs) are a class of cell surface glycopolymers found in the cell wall of Gram-positive bacteria. They are anionic polymers consisting of glycerol phosphate (GroP) or ribitol phosphate (RboP) repeat units linked by phosphodiester bonds. There are two types of teichoic acids: wall teichoic acid (WTA), which is attached to peptidoglycan by a disaccharide linkage unit, and lipoteichoic acid (LTA), which is attached to the plasma membrane by the Glc-DAG anchor. The repat units of both WTA and LTA may further be modified by glycosyl residues and/or D-alanine esters, generating structural variations.

Reactions:
- di-trans,poly-cis-Undecaprenyl diphosphate => di-trans,poly-cis-Undecaprenyl phosphate. di-trans,poly-cis-Undecaprenyl diphosphate + H2O <=> di-trans,poly-cis-Undecaprenyl phosphate + Orthophosphate (R05627, EC 3.6.1.27). Catalysed by undecaprenyl-diphosphatase: uppP (LYSHEL_13470); undecaprenyl-diphosphatase: LYSHEL_02910.
- UDP-D-glucose + 1,2-Diacyl-sn-glycerol => alpha-Glc-DAG. UDP-D-glucose + 1,2-Diacyl-sn-glycerol <=> UDP + alpha-Glc-DAG (R12902, EC 2.4.1.337). Catalysed by 1,2-diacylglycerol 3-alpha-glucosyltransferase: LYSHEL_06410.
